MapMan bin: Protein homeostasis > protein quality control > Hsp60 chaperone system > chaperone (Hsp60)
Species: Marchantia polymorpha
Database: MapMan bin assignment (PLAZA 5.0)
Identifier: 19.1.7.1
Parent bin: Protein homeostasis > protein quality control > Hsp60 chaperone system

Genes assigned to this bin (3):
- Mapoly0001s0499
- Mapoly0058s0025
- Mapoly0144s0025
